Phenylacetate degradation in Streptomyces fulvorobeus

Class: Aromatic compound metabolism. Proteins placed by automatic annotation (unreviewed entries).

Member: phenylacetate--CoA ligase (EC 6.2.1.30). Genes: Sfulv_02390 (A0A7J0BYW7)
  2-phenylacetate + ATP + CoA = phenylacetyl-CoA + AMP + diphosphate [RHEA:20956]
